RNA processing > spliceosome-mediated pre-mRNA splicing > MAC/NTC spliceosome-associated complex > core components > RNA helicase component *(MAC15/Prp2)
Solanum tuberosum, MapMan bin assignment (Mercator4 v7, UniTato)

Identifier: 15.1.5.1.14
Parent bin: RNA processing > spliceosome-mediated pre-mRNA splicing > MAC/NTC spliceosome-associated complex > core components

Genes assigned to this bin (2):
- Soltu.DM.03G029500
- Soltu.DM.12G020320
